Organism: Trifolium pratense
Source: MapMan bin assignment (PLAZA 5.0)

Genes assigned to this bin (2):
- TPR.G14272
- TPR.G8991

MapMan bin: Cell wall organisation > cell wall proteins > hydroxyproline-rich glycoprotein activities > extensin activities > extensin glycosylation > extensin beta-1,3-arabinofuranosyltransferase (XEG113)
Identifier: 21.4.1.3.3.3
Parent bin: Cell wall organisation > cell wall proteins > hydroxyproline-rich glycoprotein activities > extensin activities > extensin glycosylation
